Organism: Phytophthora nicotianae P1569. Proteins placed by automatic annotation (unreviewed entries).

Member: deoxyhypusine monooxygenase (EC 1.14.99.29). Genes: F443_16181 (V9EFQ3)
  [eIF5A protein]-deoxyhypusine + AH2 + O2 = [eIF5A protein]-hypusine + A + H2O [RHEA:14101]

Pathway: eIF5A hypusination (protein modification) in Phytophthora nicotianae P1569.
